Dimethylallyl diphosphate biosynthesis in Melghirimyces thermohalophilus

Class: Isoprenoid biosynthesis. Proteins placed by automatic annotation (unreviewed entries).

Sub-pathway: dimethylallyl diphosphate from (2E)-4-hydroxy-3-methylbutenyl diphosphate
Step 1 of 1: 4-hydroxy-3-methylbut-2-enyl diphosphate reductase (EC 1.17.7.4). Genes: ispH (SAMN04488112_10289, A0A1G6I6S2)
  isopentenyl diphosphate + 2 oxidized [2Fe-2S]-[ferredoxin] + H2O = (2E)-4-hydroxy-3-methylbut-2-enyl diphosphate + 2 reduced [2Fe-2S]-[ferredoxin] + 2 H(+) [RHEA:24488]
  dimethylallyl diphosphate + 2 oxidized [2Fe-2S]-[ferredoxin] + H2O = (2E)-4-hydroxy-3-methylbut-2-enyl diphosphate + 2 reduced [2Fe-2S]-[ferredoxin] + 2 H(+) [RHEA:24825]
